Protein biosynthesis > translation termination > ribosome recycling factor (RLI/ABCE)
Triticum aestivum, MapMan bin assignment (PLAZA 5.0)

Identifier: 17.6.1
Parent bin: Protein biosynthesis > translation termination

Genes assigned to this bin (9):
- LOC123181673 (ABC transporter E family member 2)
- LOC123047471 (ABC transporter E family member 2)
- LOC123052364 (ABC transporter E family member 2)
- LOC543065 (ABC transporter E family member 2)
- LOC123128424 (ABC transporter E family member 2)
- LOC123097355 (ABC transporter E family member 2)
- LOC123055269 (ABC transporter E family member 2)
- LOC123160270 (ABC transporter E family member 2-like)
- LOC123092066 (ABC transporter E family member 2)
